7-cyano-7-deazaguanine biosynthesis in Exiguobacterium artemiae 255-15

Class: Purine metabolism. Proteins placed by automatic annotation (unreviewed entries).

Member: 6-carboxytetrahydropterin synthase (EC 4.1.2.50). Genes: Exig_2906 (B1YFM7)
  7,8-dihydroneopterin 3'-triphosphate + H2O = 6-carboxy-5,6,7,8-tetrahydropterin + triphosphate + acetaldehyde + 2 H(+) [RHEA:27966]
Member: 7-carboxy-7-deazaguanine synthase (EC 4.3.99.3). Genes: queE (Exig_2907, B1YFM8)
  6-carboxy-5,6,7,8-tetrahydropterin + H(+) = 7-carboxy-7-carbaguanine + NH4(+) [RHEA:27974]
